Siroheme biosynthesis in Rhizopus delemar RA 99-880

Class: Porphyrin-containing compound metabolism. Proteins placed by automatic annotation (unreviewed entries).

Sub-pathway: sirohydrochlorin from precorrin-2
Step 1 of 1: precorrin-2 dehydrogenase (EC 1.3.1.76). Genes: RO3G_07246 (I1C261)
  precorrin-2 + NAD(+) = sirohydrochlorin + NADH + 2 H(+) [RHEA:15613]
